XMP biosynthesis via salvage pathway in Xenorhabdus nematophila ATCC 19061

Class: Purine metabolism. Proteins placed by automatic annotation (unreviewed entries).

Sub-pathway: XMP from xanthine
Step 1 of 1: xanthine phosphoribosyltransferase (EC 2.4.2.22); hypoxanthine phosphoribosyltransferase (EC 2.4.2.8). Genes: gpt (XNC1_1252, D3V9T5)
  XMP + diphosphate = xanthine + 5-phospho-alpha-D-ribose 1-diphosphate [RHEA:10800]
  IMP + diphosphate = hypoxanthine + 5-phospho-alpha-D-ribose 1-diphosphate [RHEA:17973]
  GMP + diphosphate = guanine + 5-phospho-alpha-D-ribose 1-diphosphate [RHEA:25424]
